16bestgem Nannochloropsis gaditana: homocysteine and cysteine interconversion
Organism: Microchloropsis gaditana
4 reactions and 12 genes.

1. Beta-cystathionase
   L-cystathionine + H2O -> L-homocysteine + pyruvate + ammonium  (cytosol)
   Genes: (Naga_100535g3 and Naga_100573g3) or (Naga_100019g9) or (Naga_100927g1) or (Naga_100126g2) or (Naga_100119g11) or (Naga_100002g102) or (Naga_100535g3)

2. cystathionine beta-synthase
   L-serine + L-homocysteine <-> L-cystathionine + H2O  (cytosol)
   Genes: (Naga_100014g14) or (Naga_101130g2)

3. cystathionine gamma-synthase
   O-succinyl-L-homoserine + L-cysteine <-> L-cystathionine + succinate + H+  (cytosol)
   Genes: (Naga_100004g140) or (Naga_100535g3) or (Naga_100002g102) or (Naga_100222g5) or (Naga_100535g3 and Naga_100573g3)

4. cystathionine gamma-lyase
   L-cystathionine + H2O -> L-cysteine + 2-oxobutanoate + ammonium  (cytosol)
   Genes: (Naga_100004g140) or (Naga_100059g29) or (Naga_100002g102) or (Naga_100535g3)

Genes: Naga_100535g3, Naga_100573g3, Naga_100019g9, Naga_100927g1, Naga_100126g2, Naga_100119g11, Naga_100002g102, Naga_100014g14, Naga_101130g2, Naga_100004g140, Naga_100222g5, Naga_100059g29